Coenzyme metabolism > iron-sulfur cluster assembly machinery > plastidial SUF system > assembly phase
Saccharum spontaneum, MapMan bin assignment (PLAZA 5.0)

Identifier: 7.11.1.1
Parent bin: Coenzyme metabolism > iron-sulfur cluster assembly machinery > plastidial SUF system
Child terms with annotated genes: Coenzyme metabolism > iron-sulfur cluster assembly machinery > plastidial SUF system > assembly phase > SUF-BCD scaffold complex (7); Coenzyme metabolism > iron-sulfur cluster assembly machinery > plastidial SUF system > assembly phase > SUF-SE sulfur transfer complex (8)

Coenzyme metabolism > iron-sulfur cluster assembly machinery > plastidial SUF system > assembly phase > SUF-BCD scaffold complex (7):
Sspon.01G0008940-1A, Sspon.01G0008940-2B, Sspon.01G0008940-3D, Sspon.03G0019570-1A, Sspon.03G0019570-2B, Sspon.03G0019570-3C, Sspon.03G0019620-1A

Coenzyme metabolism > iron-sulfur cluster assembly machinery > plastidial SUF system > assembly phase > SUF-SE sulfur transfer complex (8):
- Sspon.05G0021060-1A
- Sspon.05G0021060-3C
- Sspon.05G0021060-1P
- Sspon.05G0021060-4D
- Sspon.07G0037630-1D
- Sspon.03G0016930-3D
- Sspon.05G0021060-2B
- Sspon.03G0016930-2B
